Tyrosine metabolism - Streptomyces violaceoruber
KEGG pathway svu00350
Organism: Streptomyces violaceoruber (Prokaryotes > Bacteria > Actinomycetota > Streptomyces)
Derived from the reference map by orthology, which does not show that the pathway is active here.
Class: Metabolism > Amino acid metabolism

Tyrosine degradation, tyrosine => homogentisate (module M00044, partly present):
Step 1: L-Tyrosine <=> 3-(4-Hydroxyphenyl)pyruvate. L-Tyrosine + 2-Oxoglutarate <=> 3-(4-Hydroxyphenyl)pyruvate + L-Glutamate (R00734, EC 2.6.1.1, 2.6.1.9). Catalysed by aspartate aminotransferase: B1H20_21535; histidinol-phosphate aminotransferase: B1H20_06290, B1H20_07155, B1H20_17415.
Step 2: 3-(4-Hydroxyphenyl)pyruvate => Homogentisate. 3-(4-Hydroxyphenyl)pyruvate + Oxygen <=> Homogentisate + CO2 (R02521, EC 1.13.11.27). Catalysed by 4-hydroxyphenylpyruvate dioxygenase: B1H20_11720.
Step 3: Homogentisate => 4-Maleylacetoacetate. Homogentisate + Oxygen <=> 4-Maleylacetoacetate (R02519, EC 1.13.11.5). Catalysed by homogentisate 1,2-dioxygenase: B1H20_05540.
Step 4: 4-Maleylacetoacetate => 4-Fumarylacetoacetate. Reaction R03181. No gene is listed for this step.
Step 5: 4-Fumarylacetoacetate => Acetoacetate + Fumarate. Acetoacetate + Fumarate <=> 4-Fumarylacetoacetate + H2O (R01364, EC 3.7.1.2). Catalysed by fumarylacetoacetase: B1H20_21100.

Further reactions:
- L-Tyrosine => 3,4-Dihydroxy-L-phenylalanine. L-Tyrosine + Oxygen <=> 3,4-Dihydroxy-L-phenylalanine + H2O (R00731, EC 1.14.18.1). Catalysed by tyrosinase: B1H20_22510, B1H20_32960.
- 5,6-Dihydroxyindole => Indole-5,6-quinone. 2 5,6-Dihydroxyindole + Oxygen <=> 2 Indole-5,6-quinone + 2 H2O (R04884, EC 1.14.18.1). Catalysed by tyrosinase: B1H20_22510, B1H20_32960.
- Maleylpyruvate <=> 3-Fumarylpyruvate (R03868, EC 5.2.1.4). Catalysed by maleylpyruvate isomerase: B1H20_06635, B1H20_34150.
- 4-Hydroxyphenylacetaldehyde => 4-Hydroxyphenylethanol. 4-Hydroxyphenylethanol + NAD+ <=> 4-Hydroxyphenylacetaldehyde + NADH + H+ (R04304, EC 1.1.1.90). Catalysed by aryl-alcohol dehydrogenase: B1H20_02655, B1H20_29755.
- L-Tyrosine => Dopaquinone. 3,4-Dihydroxy-L-phenylalanine + L-Tyrosine + Oxygen <=> Dopaquinone + 3,4-Dihydroxy-L-phenylalanine + H2O (R02078, EC 1.14.18.1). Catalysed by tyrosinase: B1H20_22510, B1H20_32960.
- Succinate semialdehyde => Succinate. Succinate semialdehyde + NAD+ + H2O <=> Succinate + NADH + H+ (R00713, EC 1.2.1.16). Catalysed by succinate-semialdehyde dehydrogenase / glutarate-semialdehyde dehydrogenase: B1H20_00790, B1H20_04185, gabD2 (B1H20_22185), gabD2 (B1H20_29765), gabD2 (B1H20_33460).
- Succinate semialdehyde => Succinate. Succinate semialdehyde + NADP+ + H2O <=> Succinate + NADPH + H+ (R00714, EC 1.2.1.16, 1.2.1.79). Catalysed by succinate-semialdehyde dehydrogenase / glutarate-semialdehyde dehydrogenase: B1H20_00790, B1H20_04185, gabD2.
- 3,4-Dihydroxyphenylethyleneglycol <=> 3,4-Dihydroxymandelaldehyde. 3,4-Dihydroxyphenylethyleneglycol + NAD+ <=> 3,4-Dihydroxymandelaldehyde + NADH + H+ (R04880, EC 1.1.1.1). Catalysed by S-(hydroxymethyl)glutathione dehydrogenase / alcohol dehydrogenase: B1H20_05495, B1H20_08415; alcohol dehydrogenase, propanol-preferring: B1H20_01380, B1H20_32195.
